EMBL GEMs Microtetraspora glauca NBRC 14761: Aromatic Acid Breakdown
Organism: Microtetraspora glauca NBRC 14761
3 reactions and 3 genes.
The model file names no subsystems; reactions are grouped by the subsystem or pathway that their identifiers have in BiGG, VMH, KEGG or MetaCyc, so a group may be only a fragment of its pathway.

1. HPA permease
   H+ [periplasm] + 3 Hydroxyphenylacetic acid [periplasm] => H+ [cytosol] + 3 Hydroxyphenylacetic acid [cytosol]
   Genes: WP_061253463.1

2. HPA monooxygenase, EC 1.14.14.9
   H+ + NADH + O2 + 3 Hydroxyphenylacetic acid => H2O + NAD+ + 3-4-Dihydroxyphenylacetate  (cytosol)

3. Phenylacetic acid transport via outer membrane porin
   Phenylacetic acid [extracellular space] <=> Phenylacetic acid [periplasm]
   Genes: WP_061257499.1 or WP_082777568.1

Genes: WP_061253463.1, WP_061257499.1, WP_082777568.1